One subsystem of AGORA2 Dialister succinatiphilus YIT 11850, a genome-scale metabolic model of Dialister succinatiphilus YIT 11850, version 2.01: 16 reactions and 13 genes.

- Aminoacetaldehyde + H2O + NAD+ <-> Glycine + 2 H+ + NADH in the cytosol. aldehyde dehydrogenase (aminoacetaldehyde, nad[c]) (EC 1.2.1.3), encoded by g.27482.CDS.513.
- Acetate + ATP <-> Acetyl phosphate + ADP in the cytosol. acetate kinase (EC 2.7.2.1), no gene assigned.
- Acetyl-CoA + phosphate <-> Acetyl phosphate + CoA in the cytosol. phosphotransacetylase (EC 2.3.1.8), no gene assigned.
- D-Glyceraldehyde + H+ + NADH <-> Glycerol + NAD+ in the cytosol. alcohol dehydrogenase (glycerol) (EC 1.1.1.1), encoded by g.27482.CDS.1285.
- butanol + NAD+ <-> Butanal + H+ + NADH in the cytosol. alcohol dehydrogenase (butanol) (EC 1.1.1.-), encoded by unknown gene and g.27482.CDS.1180.
- H2O + (S)-lactaldehyde + NAD+ -> 2 H+ + L-lactate + NADH in the cytosol. Lactaldehyde Dehydrogenase (EC 1.2.1.22), encoded by g.27482.CDS.2110 or g.27482.CDS.2003.
- L-lactate -> Acetaldehyde + Formate in the cytosol. S lactate acetaldehyde lyase formate forming, encoded by g.27482.CDS.1793.
- Acetaldehyde + CoA + NAD+ <-> Acetyl-CoA + H+ + NADH in the cytosol. acetaldehyde dehydrogenase (acetylating) (EC 1.2.1.10), encoded by g.27482.CDS.1285.
- Acetyl-CoA + Carboxybiotin-carboxyl-carrier protein -> Holocarboxylase (biotin covalent bound to Lys residue of apoC) + Malonyl-CoA in the cytosol. Acetyl-CoA:carbon-dioxide ligase (ADP-forming) (EC 6.4.1.2), encoded by g.27482.CDS.1378 and g.27482.CDS.1378.
- Acetyl-CoA + CO2 + Reduced ferredoxin <-> CoA + Oxidized ferredoxin + H+ + Pyruvate in the cytosol. Pyruvate-flavodoxin oxidoreductase (EC 1.2.7.-) (EC 1.2.7.1), encoded by g.27482.CDS.1452.
- 2 Ferricytochrome c + L-lactate -> 2 Ferrocytochrome C + 2 H+ + Pyruvate in the cytosol. L-Lactate dehydrogenase, irreversible, encoded by g.27482.CDS.1965 or g.27482.CDS.816.
- L-lactate + Ubiquinone-8 -> Pyruvate + Ubiquinol-8 in the cytosol. L-Lactate dehydrogenase (ubiquinone) (EC 1.1.2.3), encoded by g.27482.CDS.816 or g.27482.CDS.1965.
- L-lactate + Menaquinone 8 -> Menaquinol 8 + Pyruvate in the cytosol. L-Lactate dehydrogenase (menaquinone) (EC 1.1.2.3), encoded by g.27482.CDS.1965 or g.27482.CDS.816.
- L-malate + NADP+ -> CO2 + NADPH + Pyruvate in the cytosol. Malic Enzyme (NADP) (EC 1.1.1.40), encoded by g.27482.CDS.588.
- H2O + (R)-S-lactoylglutathionate(1-) -> Reduced glutathione + H+ + D-lactate in the cytosol. Hydroxyacylglutathione Hydrolase (EC 3.1.2.6), encoded by g.27482.CDS.687.
- Reduced glutathione + methylglyoxal -> (R)-S-lactoylglutathionate(1-) in the cytosol. Lactoylglutathione Lyase (EC 4.4.1.5), encoded by g.27482.CDS.1273.

Genes: g.27482.CDS.513, g.27482.CDS.1285, g.27482.CDS.1378, g.27482.CDS.1180, g.27482.CDS.687, g.27482.CDS.1793, g.27482.CDS.2110, g.27482.CDS.2003, g.27482.CDS.1273, g.27482.CDS.1965, g.27482.CDS.816, g.27482.CDS.588, g.27482.CDS.1452

Subsystem: Pyruvate metabolism